A KEGG organism pathway
Organism: Pseudomonas ogarae SWRI108 (Prokaryotes > Bacteria > other Gammaproteobacteria > Pseudomonas)
Derived from the reference map by orthology, which does not show that the pathway is active here.

Reactions:
2-Hydroxy-2,4-pentadienoate => 4-Hydroxy-2-oxopentanoate. 2-Hydroxy-2,4-pentadienoate + H2O <=> 4-Hydroxy-2-oxopentanoate (R02601, EC 4.2.1.80). Catalysed by 2-oxopent-4-enoate/cis-2-oxohex-4-enoate hydratase: HU749_013350.
2-Hydroxymuconate <=> gamma-Oxalocrotonate (R03966, EC 5.3.2.6). Catalysed by 4-oxalocrotonate tautomerase: HU749_013235, HU749_017175.

The pathway described above: Dioxin degradation - Pseudomonas ogarae SWRI108
KEGG pathway pza00621
Class: Metabolism > Xenobiotics biodegradation and metabolism

Dioxins and dioxin-like compounds, including PCDDs, PCDFs and PCBs, are persistent organic pollutants (POPs) that are resistant to environmental degradation. However, POPs can be degraded by certain microorganisms with acquisition of a novel set of enzymes, such as biphenyl degradation by Paraburkholderia xenovorans LB400 involving four novel enzymes encoded in operon-like structures. DDT, another POP, and carbazol are also known to be degraded in similar pathways.
